Organism: Bacteroides oleiciplenus YIT 12058. Proteins placed by automatic annotation (unreviewed entries).

Other members. Genes: HMPREF9447_02287 (K9E179), HMPREF9447_02306 (K9E2P1)

Pathway: L-arabinan degradation (glycan metabolism) in Bacteroides oleiciplenus YIT 12058.
